pyrimidine nucleobases salvage I

Organism: Salvia miltiorrhiza Bunge
Source: RedsageCyc enzyme list, placed on PMN pathways by enzyme name (computationally predicted pathway/genome database)

Reaction steps:
1. 5-phospho-α-D-ribose 1-diphosphate + uracil => diphosphate + UMP (EC 2.4.2.9; URACIL-PRIBOSYLTRANS-RXN)
   enzyme: uracil phosphoribosyltransferase, encoded by SMIL_00005011, SMIL_00021080, SMIL_00027501, SMIL_00019270, SMIL_00002343, SMIL_00026898, SMIL_00007116, SMIL_00007121

Genes (8): SMIL_00005011, SMIL_00021080, SMIL_00027501, SMIL_00019270, SMIL_00002343, SMIL_00026898, SMIL_00007116, SMIL_00007121

Identifier: PWY-7183
Synonyms: uracil salvage
Pathway class: Pyrimidine Nucleotide Salvage
Part of: superpathway of pyrimidine ribonucleosides salvage; superpathway of pyrimidine nucleobases salvage
Linked pathways: UMP -> UTP and CTP de novo biosynthesis
Evidence in the reference record: experimental

Summary (from the reference record of this pathway):
General Background The essential ribonucleoside triphosphates (UTP and CTP) can be synthesized either de novo (see superpathway of pyrimidine ribonucleotides de novo biosynthesis) or by utilizing free pyrimidine bases (uracil and cytosine) or their nucleosides (uridine and cytidine) by importing them from the environment. Both free bases and nucleosides can be imported into the cell by specialized transporters [PMID 8982282, 22616996, 22857534]. On the other hand, nucleotides (which are phosphorylated) can not be imported due to their negative charge, and thus can not be salvaged from the environment. Salvage is very important for many types of organisms and cells. Studies with the plant Arabidopsis thaliana showed that uracil salvage is necessary for early development [PMID 19563437] and that uridine salvage plays a crucial role in photoassimilate allocation and partioning [PMID 21828290]. The inability to salvage uracil caused a light-dependent dramatic pale-green to albino phenotype, dwarfism and the inability to produce viable progeny in loss-of-function mutants [PMID 19563437]. In mammals it is generally accepted that only the liver and kidney maintain de novo pyrimidine and purine synthesis, and supply other tissues and organs, including the brain, with pyrimidine nucleosides (mainly uridine) and purine nucleosides and bases for nucleotide synthesis [PMID 11782482, 15772079, 16769123]. Any of the pyrimidine bases and pyrimidine nucleosides can in theory serve as a total source of pyrimidine for ribonucleoside triphosphates biosynthesis (and subsequently for deoxyribonucleoside triphosphates synthesis). It is well documented that yeast prefer to salvage nucleobases, while animals prefer the salvage of nucleosides. About This Pathway The key enzyme in the salvage of the pyrimidine nucleobase uracil is uracil phosphoribosyltransferase (UPRT) (EC 2.4.2.9), which transfers a phosphoribosyl group from 5-phospho-α-D-ribose 1-diphosphate (PRPP) to uracil, generating UMP in a single step. The enzyme is found in archaea, bacteria, lower eukaryotes and plants [PMID 16660311, 216696, 2189783, 8856065, 11773618, 14658380]. This pathway was shown to be the major route for uracil salvage in potato tubers [PMID 12244448]. Mammals lack the enzyme, and thereby are unable to perform the one-step salvage of uracil [PMID 15685165] and are limited to recycling pyrimidine nucleosides via uridine kinases (see pyrimidine ribonucleosides salvage I). Some archaea, bacteria and lower eukaryotes that possess the enzyme cytosine deaminase (EC 3.5.4.1) are also able to salvage exogenously supplied cytosine by converting it to uracil (see pyrimidine nucleobases salvage II).
